Organism: Brachypodium distachyon
Source: MapMan bin assignment (PLAZA 5.0)

Genes assigned to this bin (1):
- LOC100829889 (2-C-methyl-D-erythritol 4-phosphate cytidylyltransferase, chloroplastic)

MapMan bin: Secondary metabolism > terpenoids > methylerythritol phosphate (MEP) pathway > 4-diphosphocytidyl-2-C-methyl-D-erythritol synthase
Identifier: 9.1.2.4
Parent bin: Secondary metabolism > terpenoids > methylerythritol phosphate (MEP) pathway
